Organism: Listeria monocytogenes 10403S
Source: 10403s_RastCyc 1.0.2.1
This pathway was predicted computationally in this organism.

Reactions in order:
1. L-serine => H+ + pyruvate + ammonia (EC 4.3.1.17)
   enzyme: L-serine dehydratase, alpha subunit (EC 4.3.1.17), encoded by LMRG_00959
   enzyme: L-serine dehydratase, beta subunit (EC 4.3.1.17), encoded by LMRG_00960

Genes (2): LMRG_00959, LMRG_00960

The pathway described above is: L-serine degradation

Identifier: SERDEG-PWY
Pathway class: L-serine Degradation
Evidence: computational
